# Glycerolipid metabolism - Chenggangzhangella methanolivorans
KEGG pathway cmet00561
Organism: Chenggangzhangella methanolivorans (Prokaryotes > Bacteria > Alphaproteobacteria > Chenggangzhangella)
The steps and any description are KEGG's general ones. This genome's genes are matched to them by orthology.
Only part of this genome's gene assignments is listed here.
Class: Metabolism > Lipid metabolism

[Reactions]
1-Acyl-sn-glycerol 3-phosphate => Phosphatidate. Phosphatidate + CoA <=> 1-Acyl-sn-glycerol 3-phosphate + Acyl-CoA (R02241, EC 2.3.1.51). Catalysed by 1-acyl-sn-glycerol-3-phosphate acyltransferase: K6K41_11895.
Glycerol => sn-Glycerol 3-phosphate. ATP + Glycerol <=> ADP + sn-Glycerol 3-phosphate (R00847, EC 2.7.1.30). Catalysed by glycerol kinase: glpK (K6K41_20400).
Acyl phosphate + sn-Glycerol 3-phosphate => 1-Acyl-sn-glycerol 3-phosphate. Acyl phosphate + sn-Glycerol 3-phosphate <=> 1-Acyl-sn-glycerol 3-phosphate + Orthophosphate (R12241, EC 2.3.1.275). Catalysed by acyl phosphate:glycerol-3-phosphate acyltransferase: plsY (K6K41_25590).
1,2-Diacyl-sn-glycerol => 1,2-Diacyl-3-alpha-D-glucosyl-sn-glycerol. UDP-glucose + 1,2-Diacyl-sn-glycerol <=> UDP + 1,2-Diacyl-3-alpha-D-glucosyl-sn-glycerol (R10850, EC 2.4.1.337). Catalysed by 1,2-diacylglycerol 3-alpha-glucosyltransferase/glucuronosyltransferase: K6K41_22600.
Glycerone => Glycerone phosphate. ATP + Glycerone <=> ADP + Glycerone phosphate (R01011, EC 2.7.1.29). Catalysed by triose/dihydroxyacetone kinase / FAD-AMP lyase (cyclizing): K6K41_24145.
Glycerol <=> D-Glyceraldehyde. Glycerol + NADP+ <=> D-Glyceraldehyde + NADPH + H+ (R01041, EC 1.1.1.2). Catalysed by alcohol dehydrogenase (NADP+): K6K41_26545.
Acyl-[acyl-carrier protein] => Acyl phosphate. Acyl-[acyl-carrier protein] + Orthophosphate <=> Acyl phosphate + Acyl-carrier protein (R12240, EC 2.3.1.274). Catalysed by phosphate acyltransferase: plsX (K6K41_22425).
